Protein homeostasis > autophagy > phagophore expansion > ATG8-phosphatidylethanolamine conjugation system
Carica papaya, MapMan bin assignment (PLAZA 5.0)

Identifier: 19.3.3.4
Parent bin: Protein homeostasis > autophagy > phagophore expansion
Child terms with annotated genes: Protein homeostasis > autophagy > phagophore expansion > ATG8-phosphatidylethanolamine conjugation system > ubiquitin-fold protein (ATG8) (5); Protein homeostasis > autophagy > phagophore expansion > ATG8-phosphatidylethanolamine conjugation system > ATG8-maturation peptidase (ATG4) (1); Protein homeostasis > autophagy > phagophore expansion > ATG8-phosphatidylethanolamine conjugation system > ATG8-conjugation E2 protein (ATG3) (1)

Protein homeostasis > autophagy > phagophore expansion > ATG8-phosphatidylethanolamine conjugation system > ubiquitin-fold protein (ATG8) (5):
Cpa.g.sc12.293 Cpa.g.sc152.20 Cpa.g.sc49.158 Cpa.g.sc67.78 Cpa.g.sc87.80

Protein homeostasis > autophagy > phagophore expansion > ATG8-phosphatidylethanolamine conjugation system > ATG8-maturation peptidase (ATG4) (1):
- Cpa.g.sc9.235

Protein homeostasis > autophagy > phagophore expansion > ATG8-phosphatidylethanolamine conjugation system > ATG8-conjugation E2 protein (ATG3) (1):
Cpa.g.sc16.168
